UDP-N-acetyl-alpha-D-glucosamine biosynthesis in Vagococcus penaei

Class: Nucleotide-sugar biosynthesis. Proteins placed by automatic annotation (unreviewed entries).

Sub-pathway: UDP-N-acetyl-alpha-D-glucosamine from N-acetyl-alpha-D-glucosamine 1-phosphate
Step 1 of 1: UDP-N-acetylglucosamine diphosphorylase (EC 2.7.7.23); glucosamine-1-phosphate N-acetyltransferase (EC 2.3.1.157). Genes: glmU (BW732_04240, A0A1Q2D533)
  N-acetyl-alpha-D-glucosamine 1-phosphate + UTP + H(+) = UDP-N-acetyl-alpha-D-glucosamine + diphosphate [RHEA:13509]
  alpha-D-glucosamine 1-phosphate + acetyl-CoA = N-acetyl-alpha-D-glucosamine 1-phosphate + CoA + H(+) [RHEA:13725]
